Organism: Saccharum spontaneum
Source: MapMan bin assignment (PLAZA 5.0)

Genes assigned to this bin (3):
- Sspon.01G0041910-1B
- Sspon.01G0041910-2D
- Sspon.01G0041910-1P

MapMan bin: Chromatin organisation > post-translational histone modification > PRC1 bifunctional histone ubiquitination and methylation reader complex > core components > modification reader component LHP1
Identifier: 12.3.6.1.4
Parent bin: Chromatin organisation > post-translational histone modification > PRC1 bifunctional histone ubiquitination and methylation reader complex > core components
